Biotin metabolism in unclassified Dialister (metagenomic species pangenome msp_1375)
Subsystem of Gut microbiome atlas model msp_1375, a genome-scale metabolic model of unclassified Dialister (metagenomic species pangenome msp_1375). It holds 4 reactions.
The model file names no subsystems; reactions are grouped by the subsystem or pathway that their identifiers have in BiGG, VMH, KEGG or MetaCyc, so a group may be only a fragment of its pathway.

reaction | equation | compartment | EC | gene rule | PMID
rxn00792: Biotin:CoA ligase (AMP-forming) | PPi + Biotinyl-5-AMP -> ATP + H+ + BIOT | cytosol | 6.2.1.11, 6.3.4.9, 6.3.4.10, 6.3.4.11, 6.3.4.15 | - | -
rxn02277: 7,8-Diaminononanoate:carbon-dioxide cyclo-ligase | ATP + CO2 + 7-8-Diaminononanoate -> ADP + Phosphate + 3 H+ + Dethiobiotin | cytosol | 6.3.3.3 | - | -
rxn02312: S-Adenosyl-L-methionine:8-amino-7-oxononanoate aminotransferase | 7-8-Diaminononanoate + S-Adenosyl-4-methylthio-2-oxobutanoate -> S-Adenosyl-L-methionine + 8-Amino-7-oxononanoate | cytosol | 2.6.1.62 | - | -
rxn06864: Biotinyl-5'-AMP:apo-[carboxylase] ligase (AMP-forming) | Biotinyl-5-AMP + Apo-[carboxylase] -> AMP + Holo-[carboxylase] | cytosol | 6.3.4.9, 6.3.4.10, 6.3.4.11, 6.3.4.15 | - | -